Organism: Pythium oligandrum. Proteins placed by automatic annotation (unreviewed entries).

Other members. Genes: Poli38472_013839 (A0A8K1C2Q5), Poli38472_012777 (A0A8K1CEW7)

Pathway: L-lysine degradation via saccharopine pathway (amino-acid degradation) in Pythium oligandrum.
